L-leucine biosynthesis in Paenibacillus rhizophilus

Class: Amino-acid biosynthesis. Proteins placed by automatic annotation (unreviewed entries).

Sub-pathway: L-leucine from 3-methyl-2-oxobutanoate
Step 1 of 4: 2-isopropylmalate synthase (EC 2.3.3.13). Genes: leuA (EH198_10790, A0A3N9P7B0)
  3-methyl-2-oxobutanoate + acetyl-CoA + H2O = (2S)-2-isopropylmalate + CoA + H(+) [RHEA:21524]
Step 2 of 4: 3-isopropylmalate dehydratase (EC 4.2.1.33). Genes: leuC (EH198_00720, A0A3N9PAU7), leuD (EH198_00725, A0A3N9PBX7)
  (2R,3S)-3-isopropylmalate = (2S)-2-isopropylmalate [RHEA:32287]
Step 3 of 4: 3-isopropylmalate dehydrogenase (EC 1.1.1.85). Genes: leuB (EH198_18495, A0A3N9P204)
  (2R,3S)-3-isopropylmalate + NAD(+) = 4-methyl-2-oxopentanoate + CO2 + NADH [RHEA:32271]
Step 4 of 4: branched-chain-amino-acid transaminase (EC 2.6.1.42). Genes: ilvE (EH198_09085, A0A3N9P8A0)
  L-leucine + 2-oxoglutarate = 4-methyl-2-oxopentanoate + L-glutamate [RHEA:18321]
  L-isoleucine + 2-oxoglutarate = (S)-3-methyl-2-oxopentanoate + L-glutamate [RHEA:24801]
  L-valine + 2-oxoglutarate = 3-methyl-2-oxobutanoate + L-glutamate [RHEA:24813]

Not placed at a step:
Other members. Genes: EH198_17715 (A0A3N9P2F1)
